A KEGG organism pathway
Organism: Equus asinus (ass) (Eukaryotes > Animals > Mammals > Perissodactyla)
Projected from a reference pathway through KEGG orthologs, so not all of it need apply to this organism.

Interactions and regulation (reference wiring, genes placed by orthology)
* L-Glutamate activates GRIA1 group (GRIA1, GRIA2, GRIA3, GRIA4) and GRM1/GRM5.
* GRM1/GRM5 activates GNAQ.
* GNAQ activates PLCB4 group (PLCB4, PLCB1, PLCB3, PLCB2).
* PLCB4 group activates Diacylglycerol.
* Diacylglycerol activates PRKCA/PRKCB/PRKCG.
* D-myo-Inositol 1,4,5-trisphosphate activates ITPR1/ITPR2/ITPR3.
* Calcium cation activates PRKCA/PRKCB/PRKCG.
* 2-Arachidonoylglycerol activates CNR1.
* CNR1 activates GNAI3 group (GNAI3, GNAI2, GNAI1, GNAO1, GNB1, GNB2, GNB3, GNB4, GNB5, GNG2, GNG3, GNG4, GNG5, GNG7, GNG8, GNG10, GNG11, GNG12, GNG14, GNG13, GNGT1, GNGT2).
* GNAI3 group activates KCNJ3 group (KCNJ3, KCNJ6, KCNJ9, KCNJ5) and MAPK3 group (MAPK3, MAPK1, MAPK8, MAPK10, MAPK9, MAPK14, MAPK13, MAPK12, MAPK11).
* GNAI3 group inhibits CACNA1A/CACNA1B and ADCY1 group (ADCY1, ADCY2, ADCY3, ADCY4, ADCY5, ADCY6, ADCY7, ADCY8, ADCY9).
* Anandamide activates CNR1.
* ADCY1 group activates 3',5'-Cyclic AMP.
* 3',5'-Cyclic AMP activates PRKACB/PRKACA.
* 2-Arachidonoylglycerol is linked to CNR1 (relation type not given).
* CNR1 is linked to GNAI3 group (relation type not given).
* GNAI3 group is linked to ADCY1 group (relation type not given).
* ADCY1 group is linked to 3',5'-Cyclic AMP (relation type not given).
* 3',5'-Cyclic AMP is linked to PRKACB/PRKACA (relation type not given).
* PRKACB/PRKACA inhibits ND1 group (ND1, ND2, ND3, ND4, ND4L, ND5, ND6, NDUFV1, NDUFV2, NDUFV3, NDUFA1, NDUFA2, NDUFA3, COXFA4L2, COXFA4, NDUFA5, NDUFA6, NDUFA7, NDUFA8, NDUFA9, NDUFA10, NDUFAB1, NDUFA11, NDUFA12, NDUFA13, NDUFB1, NDUFB2, NDUFB3, NDUFB4, NDUFB5, NDUFB6, NDUFB7, NDUFB8, NDUFB9, NDUFB10, NDUFB11, NDUFS1, NDUFS2, NDUFS3, NDUFS4, NDUFS5, NDUFS6, NDUFS7, NDUFS8, NDUFC1, NDUFC2, 106848374 [NDUFA3], 106829331 [NDUFA4]).
* Anandamide is linked to CNR1 (relation type not given).

Genes
* MGLL (106834470): monoglyceride lipase isoform X1 [K01054; EC 3.1.1.23]
* PRKCA (106835567): protein kinase C alpha type isoform X1 [K02677; EC 2.7.11.13]
* ND1 (808061): NADH dehydrogenase subunit 1 [K03878; EC 7.1.1.2]
* ND2 (808059): NADH dehydrogenase subunit 2 [K03879; EC 7.1.1.2]
* ND3 (808060): NADH dehydrogenase subunit 3 [K03880; EC 7.1.1.2]
* ND4 (808055): NADH dehydrogenase subunit 4 [K03881; EC 7.1.1.2]
* ND4L (808056): NADH dehydrogenase subunit 4L [K03882; EC 7.1.1.2]
* ND5 (808058): NADH dehydrogenase subunit 5 [K03883; EC 7.1.1.2]
* ND6 (808057): NADH dehydrogenase subunit 6 [K03884; EC 7.1.1.2]
* NDUFS1 (106828149): NADH-ubiquinone oxidoreductase 75 kDa subunit, mitochondrial [K03934; EC 7.1.1.2]
* NDUFS2 (106827589): NADH dehydrogenase [ubiquinone] iron-sulfur protein 2, mitochondrial [K03935; EC 7.1.1.2]
* NDUFS3 (106844019): NADH dehydrogenase [ubiquinone] iron-sulfur protein 3, mitochondrial isoform X1 [K03936; EC 7.1.1.2]
* NDUFS4 (106843348): NADH dehydrogenase [ubiquinone] iron-sulfur protein 4, mitochondrial [K03937]
* NDUFS5 (106830578): NADH dehydrogenase [ubiquinone] iron-sulfur protein 5 isoform X2 [K03938]
* NDUFS6 (106835886): NADH dehydrogenase [ubiquinone] iron-sulfur protein 6, mitochondrial [K03939]
* NDUFS7 (106834185): NADH dehydrogenase [ubiquinone] iron-sulfur protein 7, mitochondrial isoform X2 [K03940; EC 7.1.1.2]
* NDUFS8 (106844280): NADH dehydrogenase [ubiquinone] iron-sulfur protein 8, mitochondrial [K03941; EC 7.1.1.2]
* NDUFV1 (106833485): NADH dehydrogenase [ubiquinone] flavoprotein 1, mitochondrial [K03942; EC 7.1.1.2]
* NDUFV2 (106828659): NADH dehydrogenase [ubiquinone] flavoprotein 2, mitochondrial [K03943; EC 7.1.1.2]
* NDUFV3 (106829925): NADH dehydrogenase [ubiquinone] flavoprotein 3, mitochondrial isoform X1 [K03944]
* NDUFA1 (106845129): NADH dehydrogenase [ubiquinone] 1 alpha subcomplex subunit 1 [K03945]
* NDUFA2 (106823773): NADH dehydrogenase [ubiquinone] 1 alpha subcomplex subunit 2 [K03946]
* NDUFA3 (106840869): NADH dehydrogenase [ubiquinone] 1 alpha subcomplex subunit 3 isoform X2 [K03947]
* 106848374: NADH dehydrogenase (ubiquinone) 1 alpha subcomplex subunit 3 [K03947]
* 106829331: NADH dehydrogenase (ubiquinone) 1 alpha subcomplex subunit 4 [K03948]
* COXFA4L2 (106832994): NADH dehydrogenase [ubiquinone] 1 alpha subcomplex subunit 4-like 2 [K03948]
* COXFA4 (106834450): cytochrome c oxidase subunit NDUFA4 [K03948]
* NDUFA5 (106829867): NADH dehydrogenase [ubiquinone] 1 alpha subcomplex subunit 5 [K03949]
* NDUFA6 (106848494): NADH dehydrogenase [ubiquinone] 1 alpha subcomplex subunit 6 [K03950]
* NDUFA7 (106844493): NADH dehydrogenase [ubiquinone] 1 alpha subcomplex subunit 7 isoform X5 [K03951]
* NDUFA8 (106837867): NADH dehydrogenase [ubiquinone] 1 alpha subcomplex subunit 8 [K03952]
* NDUFA9 (106831495): NADH dehydrogenase [ubiquinone] 1 alpha subcomplex subunit 9, mitochondrial [K03953]
* NDUFA10 (106832206): NADH dehydrogenase [ubiquinone] 1 alpha subcomplex subunit 10, mitochondrial isoform X1 [K03954]
* NDUFAB1 (106846147): acyl carrier protein, mitochondrial isoform X2 [K03955]
* NDUFA11 (106832748): NADH dehydrogenase [ubiquinone] 1 alpha subcomplex subunit 11 [K03956]
* NDUFB1 (106825375): NADH dehydrogenase [ubiquinone] 1 beta subcomplex subunit 1 [K03957]
* NDUFB2 (106842621): NADH dehydrogenase [ubiquinone] 1 beta subcomplex subunit 2, mitochondrial [K03958]
* NDUFB3 (106823500): NADH dehydrogenase [ubiquinone] 1 beta subcomplex subunit 3 [K03959]
* NDUFB4 (106823734): NADH dehydrogenase [ubiquinone] 1 beta subcomplex subunit 4 [K03960]
* NDUFB5 (106829307): NADH dehydrogenase [ubiquinone] 1 beta subcomplex subunit 5, mitochondrial [K03961]
* NDUFB6 (106841469): NADH dehydrogenase [ubiquinone] 1 beta subcomplex subunit 6 [K03962]
* NDUFB7 (106844306): NADH dehydrogenase [ubiquinone] 1 beta subcomplex subunit 7 isoform X2 [K03963]
* NDUFB8 (106846749): NADH dehydrogenase [ubiquinone] 1 beta subcomplex subunit 8, mitochondrial [K03964]
* NDUFB9 (106839361): NADH dehydrogenase [ubiquinone] 1 beta subcomplex subunit 9 [K03965]
* NDUFB10 (106836226): NADH dehydrogenase [ubiquinone] 1 beta subcomplex subunit 10 [K03966]
* NDUFC1 (106838418): NADH dehydrogenase [ubiquinone] 1 subunit C1, mitochondrial [K03967]
* NDUFC2 (106842890): NADH dehydrogenase (ubiquinone) 1 subunit C2 [K03968]
* CNR1 (106826949): cannabinoid receptor 1 [K04277]
* CACNA1A (106844288): LOW QUALITY PROTEIN: voltage-dependent P/Q-type calcium channel subunit alpha-1A [K04344]
* PRKACB (106824036): cAMP-dependent protein kinase catalytic subunit beta isoform X1 [K04345; EC 2.7.11.11]
* PRKACA (106844316): cAMP-dependent protein kinase catalytic subunit alpha isoform X1 [K04345; EC 2.7.11.11]
* GNG12 (106825068): guanine nucleotide-binding protein G(I)/G(S)/G(O) subunit gamma-12 [K04347]
* GNG14 (106826929): putative guanine nucleotide-binding protein G(I)/G(S)/G(O) subunit gamma-14 isoform X1 [K04347]
* MAPK3 (106845632): mitogen-activated protein kinase 3 [K04371; EC 2.7.11.24]
* MAPK1 (106848262): mitogen-activated protein kinase 1 [K04371; EC 2.7.11.24]
* MAPK8 (106831384): mitogen-activated protein kinase 8 isoform X1 [K04440; EC 2.7.11.24]
* MAPK10 (106839421): mitogen-activated protein kinase 10 isoform X2 [K04440; EC 2.7.11.24]
* MAPK9 (106843729): mitogen-activated protein kinase 9 isoform X1 [K04440; EC 2.7.11.24]
* MAPK14 (106824547): mitogen-activated protein kinase 14 isoform X1 [K04441; EC 2.7.11.24]
* MAPK13 (106824582): mitogen-activated protein kinase 13 isoform X1 [K04441; EC 2.7.11.24]
* MAPK12 (106846005): mitogen-activated protein kinase 12 isoform X1 [K04441; EC 2.7.11.24]
* MAPK11 (106846006): mitogen-activated protein kinase 11 isoform X1 [K04441; EC 2.7.11.24]
* GNAO1 (106822188): guanine nucleotide-binding protein G(o) subunit alpha isoform X1 [K04534]
* GNB1 (106845218): guanine nucleotide-binding protein G(I)/G(S)/G(T) subunit beta-1 [K04536]
* GNB2 (106839312): guanine nucleotide-binding protein G(I)/G(S)/G(T) subunit beta-2 [K04537]
* GNB4 (106829312): guanine nucleotide-binding protein subunit beta-4 [K04538]
* GNB5 (106837154): guanine nucleotide-binding protein subunit beta-5 [K04539]
* GNG3 (106826827): guanine nucleotide-binding protein G(I)/G(S)/G(O) subunit gamma-3 [K04540]
* GNG4 (106834701): guanine nucleotide-binding protein G(I)/G(S)/G(O) subunit gamma-4 [K04541]
* GNG5 (106824013): guanine nucleotide-binding protein G(I)/G(S)/G(O) subunit gamma-5 [K04542]
* GNG7 (106834157): guanine nucleotide-binding protein G(I)/G(S)/G(O) subunit gamma-7 [K04543]
* GNG8 (123281285): guanine nucleotide-binding protein G(I)/G(S)/G(O) subunit gamma-8 [K04544]
* GNG10 (106826868): guanine nucleotide-binding protein G(I)/G(S)/G(O) subunit gamma-10 [K04545]
* GNG11 (106838935): guanine nucleotide-binding protein G(I)/G(S)/G(O) subunit gamma-11 [K04546]
* GNG13 (106836191): guanine nucleotide-binding protein G(I)/G(S)/G(O) subunit gamma-13 isoform X2 [K04547]
* GNGT1 (106838940): guanine nucleotide-binding protein G(T) subunit gamma-T1 [K04548]
* GNGT2 (106826447): guanine nucleotide-binding protein G(I)/G(S)/G(O) subunit gamma-T2 isoform X2 [K04549]
* GRM1 (106837226): metabotropic glutamate receptor 1 isoform X1 [K04603]
* GRM5 (106848216): metabotropic glutamate receptor 5 isoform X1 [K04604]
* GNAI3 (106827362): guanine nucleotide-binding protein G(i) subunit alpha-3 [K04630]
* GNAI2 (106830727): guanine nucleotide-binding protein G(i) subunit alpha-2 isoform X2 [K04630]
* GNAI1 (106833450): guanine nucleotide-binding protein G(i) subunit alpha-1 isoform X1 [K04630]
* GNAQ (106825688): guanine nucleotide-binding protein G(q) subunit alpha [K04634]
* CACNA1B (106822757): voltage-dependent N-type calcium channel subunit alpha-1B isoform X1 [K04849]
* CACNA1C (106839455): voltage-dependent L-type calcium channel subunit alpha-1C isoform X1 [K04850]
* CACNA1D (106822066): voltage-dependent L-type calcium channel subunit alpha-1D isoform X8 [K04851]
* CACNA1F (106826963): voltage-dependent L-type calcium channel subunit alpha-1F isoform X1 [K04853]
* CACNA1S (106823553): voltage-dependent L-type calcium channel subunit alpha-1S isoform X3 [K04857]
* ITPR1 (106848450): inositol 1,4,5-trisphosphate receptor type 1 isoform X1 [K04958]
* ITPR2 (106834887): inositol 1,4,5-trisphosphate receptor type 2 [K04959]
* ITPR3 (106834634): inositol 1,4,5-trisphosphate receptor type 3 isoform X1 [K04960]
* KCNJ3 (106824778): G protein-activated inward rectifier potassium channel 1 isoform X1 [K04997]
* KCNJ5 (106845695): G protein-activated inward rectifier potassium channel 4 [K04999]
* KCNJ6 (106844532): G protein-activated inward rectifier potassium channel 2 [K05000]
* KCNJ9 (106835808): G protein-activated inward rectifier potassium channel 3 isoform X3 [K05002]
* GABRA6 (106832153): gamma-aminobutyric acid receptor subunit alpha [K05175]
* GABRA1 (106832155): gamma-aminobutyric acid receptor subunit alpha [K05175]
* GABRA5 (106837687): gamma-aminobutyric acid receptor subunit alpha [K05175]
* GABRA4 (106841261): gamma-aminobutyric acid receptor subunit alpha [K05175]
* GABRA2 (106841262): gamma-aminobutyric acid receptor subunit alpha [K05175]
* GABRA3 (106841642): gamma-aminobutyric acid receptor subunit alpha [K05175]
* GABRB2 (106832152): gamma-aminobutyric acid receptor subunit beta-2 isoform X1 [K05181]
* GABRB3 (106837688): gamma-aminobutyric acid receptor subunit beta-3 isoform X1 [K05181]
* GABRB1 (106841259): LOW QUALITY PROTEIN: gamma-aminobutyric acid receptor subunit beta-1 [K05181]
* GABRD (106845216): gamma-aminobutyric acid receptor subunit delta [K05184]
* GABRE (106841603): gamma-aminobutyric acid receptor subunit epsilon [K05185]
* GABRG3 (106825578): gamma-aminobutyric acid receptor subunit gamma [K05186]
* GABRG2 (106832156): gamma-aminobutyric acid receptor subunit gamma [K05186]
* GABRG1 (106841263): gamma-aminobutyric acid receptor subunit gamma [K05186]
* GABRP (106837362): gamma-aminobutyric acid receptor subunit pi [K05189]
* GABRR2 (106845602): gamma-aminobutyric acid receptor subunit rho [K05190]
* GABRR1 (106845604): gamma-aminobutyric acid receptor subunit rho [K05190]
* GABRR3 (106845719): gamma-aminobutyric acid receptor subunit rho [K05190]
* GABRQ (106846101): gamma-aminobutyric acid receptor subunit theta [K05192]
* GRIA1 (106834911): glutamate receptor 1 isoform X1 [K05197]
* GRIA2 (106833065): LOW QUALITY PROTEIN: glutamate receptor 2 [K05198]
* GRIA3 (106829907): glutamate receptor 3 isoform X1 [K05199]
* GRIA4 (106837657): glutamate receptor 4 isoform X1 [K05200]
* PLCB4 (106823182): 1-phosphatidylinositol 4,5-bisphosphate phosphodiesterase beta-4 [K05858; EC 3.1.4.11]
* PLCB1 (106823191): 1-phosphatidylinositol 4,5-bisphosphate phosphodiesterase beta-1 isoform X1 [K05858; EC 3.1.4.11]
* PLCB3 (106833627): LOW QUALITY PROTEIN: 1-phosphatidylinositol 4,5-bisphosphate phosphodiesterase beta-3 [K05858; EC 3.1.4.11]
* PLCB2 (106835172): 1-phosphatidylinositol 4,5-bisphosphate phosphodiesterase beta-2 isoform X1 [K05858; EC 3.1.4.11]
* GNB3 (106847320): guanine nucleotide-binding protein G(I)/G(S)/G(T) subunit beta-3 isoform X1 [K07825]
* GNG2 (106839490): guanine nucleotide-binding protein G(I)/G(S)/G(O) subunit gamma-2 isoform X2 [K07826]
* ADCY1 (106822932): adenylate cyclase type 1 isoform X1 [K08041; EC 4.6.1.1]
* ADCY2 (106823001): adenylate cyclase type 2 isoform X1 [K08042; EC 4.6.1.1]
* ADCY3 (106841140): adenylate cyclase type 3 isoform X1 [K08043; EC 4.6.1.1]
* ADCY4 (106848607): adenylate cyclase type 4 isoform X1 [K08044; EC 4.6.1.1]
* ADCY5 (106823728): LOW QUALITY PROTEIN: adenylate cyclase type 5 [K08045; EC 4.6.1.1]
* ADCY6 (106836825): adenylate cyclase type 6 isoform X1 [K08046; EC 4.6.1.1]
* ADCY7 (106824126): adenylate cyclase type 7 isoform X1 [K08047; EC 4.6.1.1]
* ADCY8 (106824833): adenylate cyclase type 8 isoform X1 [K08048; EC 4.6.1.1]
* ADCY9 (106826021): adenylate cyclase type 9 [K08049; EC 4.6.1.1]
* NDUFB11 (106847989): NADH dehydrogenase [ubiquinone] 1 beta subcomplex subunit 11, mitochondrial [K11351]
* NDUFA12 (106831170): NADH dehydrogenase [ubiquinone] 1 alpha subcomplex subunit 12 isoform X1 [K11352]
* NDUFA13 (106825466): NADH dehydrogenase [ubiquinone] 1 alpha subcomplex subunit 13 isoform X1 [K11353]
* PTGS2 (106846783): prostaglandin G/H synthase 2 [K11987; EC 1.14.99.1]
* SLC17A8 (106827290): vesicular glutamate transporter 3 isoform X1 [K12302]
* SLC17A6 (106831326): vesicular glutamate transporter 2 isoform X1 [K12302]
* SLC17A7 (106838291): vesicular glutamate transporter 1 [K12302]
* ABHD6 (106848671): monoacylglycerol lipase ABHD6 isoform X1 [K13700; EC 3.1.1.23]
* DAGLB (106840517): diacylglycerol lipase-beta [K13806; EC 3.1.1.116]
* DAGLA (106847577): diacylglycerol lipase-alpha [K13806; EC 3.1.1.116]
* NAPEPLD (106837113): N-acyl-phosphatidylethanolamine-hydrolyzing phospholipase D [K13985; EC 3.1.4.54]
* SLC32A1 (106835078): vesicular inhibitory amino acid transporter [K15015]
* RIMS1 (106848524): LOW QUALITY PROTEIN: regulating synaptic membrane exocytosis protein 1 [K15291]
* FAAH (106822606): fatty-acid amide hydrolase 1 [K15528; EC 3.5.1.99]
* 106833445: vitamin D3 hydroxylase-associated protein-like [K15528; EC 3.5.1.99]
* PRKCB (106823831): protein kinase C beta type isoform X1 [K19662; EC 2.7.11.13]
* PRKCG (106840859): protein kinase C gamma type [K19663; EC 2.7.11.13]

This pathway is Retrograde endocannabinoid signaling - Equus asinus (ass).
KEGG pathway eai04723
Class: Organismal Systems > Nervous system

Endogenous cannabinoids (endocannabinoids) serve as retrograde messengers at synapses in various regions of the brain. The family of endocannabinoids includes at least five derivatives of arachidonic acid; the two best characterized are arachydonoyl ethanolamide (anandamide, AEA) and 2-arachydonoil glycerol (2AG). They are released from postsynaptic neurons upon postsynaptic depolarization and/or receptor activation. The released endocannabinoids then activate the CB1 receptors (CB1R) at presynaptic terminals and suppress the release of inhibitory transmitter GABA (depolarization-induced suppression of inhibition, DSI) or excitatory transmitter glutamate (depolarization-induced suppression of excitation, DSE) by inhibiting Ca2+ channels. Besides the well-known expression of the CB1R in the plasma membrane, this receptor is also present in mitochondrial membranes, where it reduces the mitochondrial respiration and contributes to DSI. Whereas DSI and DSE result in short-term synaptic plasticity, endocannabinoids also mediate long-term synaptic changes (eCB-LTD). Persistent activation of CB1 receptors over a period of minutes triggers eCB-LTD by a RIM1alpha-dependent mechanism.
